Urate degradation in Pseudomonas orientalis

Class: Purine metabolism. Proteins placed by automatic annotation (unreviewed entries).

Sub-pathway: (S)-allantoin from urate
Step 3 of 3: 2-oxo-4-hydroxy-4-carboxy-5-ureidoimidazoline decarboxylase (EC 4.1.1.97). Genes: SAMN04490197_1883 (A0A1H2EYP6)
  5-hydroxy-2-oxo-4-ureido-2,5-dihydro-1H-imidazole-5-carboxylate + H(+) = (S)-allantoin + CO2 [RHEA:26301]
